Starch and sucrose metabolism - Janthinobacterium agaricidamnosum
KEGG pathway jag00500
Organism: Janthinobacterium agaricidamnosum (Prokaryotes > Bacteria > Betaproteobacteria > Janthinobacterium)
Genes are placed on KEGG's reference pathway by orthology. The organism may not use every step.
Class: Metabolism > Carbohydrate metabolism

## Reactions
* D-Glucose 1-phosphate => UDP-glucose. UTP + D-Glucose 1-phosphate <=> Diphosphate + UDP-glucose (R00289, EC 2.7.7.9). Catalysed by UTP--glucose-1-phosphate uridylyltransferase: galU (GJA_2812); UTP---glucose-1-phosphate uridylyltransferase: GJA_3983.
* UDP-glucose => Amylose. UDP-glucose + Amylose <=> UDP + Amylose (R00292, EC 2.4.1.11). Catalysed by glycogen synthase: GJA_2644.
* D-Glucose 1-phosphate <=> D-Glucose 6-phosphate (R08639, EC 5.4.2.2). Catalysed by phosphoglucomutase: pgm (GJA_1068); phosphomannomutase / phosphoglucomutase: GJA_788.
* D-Glucose => D-Glucose 6-phosphate. ATP + D-Glucose <=> ADP + D-Glucose 6-phosphate (R00299, EC 2.7.1.2). Catalysed by glucokinase: glk (GJA_2998), glk (GJA_4297).
* alpha,alpha-Trehalose => D-Glucose + beta-D-Glucose 1-phosphate. alpha,alpha-Trehalose + Orthophosphate <=> D-Glucose + beta-D-Glucose 1-phosphate (R02727, EC 2.4.1.64). Catalysed by alpha,alpha-trehalose phosphorylase: GJA_3387.
* beta-D-Glucose 1-phosphate <=> D-Glucose 6-phosphate (R11310, EC 5.4.2.6). Catalysed by beta-phosphoglucomutase: pgmB (GJA_3388).
* D-Glucose 6-phosphate <=> D-Fructose 6-phosphate (R00771, EC 5.3.1.9). Catalysed by glucose-6-phosphate isomerase: GPI (GJA_1288).
* Cellobiose => D-Glucose. Cellobiose + H2O <=> 2 D-Glucose (R00306, EC 3.2.1.21). Catalysed by beta-glucosidase: GJA_2138.
* Cellodextrin => Cellobiose + D-Glucose. Cellodextrin + (n-2) H2O <=> (n-2) D-Glucose + Cellobiose (R02887, EC 3.2.1.21). Catalysed by beta-glucosidase: GJA_2138.
* D-Fructose => D-Fructose 6-phosphate. ATP + D-Fructose <=> ADP + D-Fructose 6-phosphate (R00760, EC 2.7.1.4). Catalysed by fructokinase: GJA_2999.
* Sucrose => D-Fructose + Amylose. Sucrose + Amylose <=> D-Fructose + Amylose (R01823, EC 2.4.1.4). Catalysed by amylosucrase: supH (GJA_338).
* beta-D-Glucoside => D-Glucose. beta-D-Glucoside + H2O <=> D-Glucose + ROH (R03527, EC 3.2.1.21). Catalysed by beta-glucosidase: GJA_2138.
